Organism: Brassica rapa. Proteins placed by automatic annotation (unreviewed entries).

Sub-pathway: sn-glycerol 3-phosphate from glycerol
Step 1 of 1: glycerol kinase (EC 2.7.1.30). Genes: Bra003567 (M4CH84), Bra008472 (M4CW75), Bra035181 (M4F284), BRAPAZ1V2_A02P29240.2 (A0A3P6AV27), BRAPAZ1V2_A07P28550.2 (A0A3P6BH72)
  glycerol + ATP = sn-glycerol 3-phosphate + ADP + H(+) [RHEA:21644]

Not placed at a step:
Other members. Genes: BRAPAZ1V2_A07P47140.2 (A0A8D9HSJ9)

Pathway: glycerol degradation via glycerol kinase pathway (polyol metabolism) in Brassica rapa.
